Organism: Sulfodiicoccus acidiphilus HS-1, genome GCF_003967175.1 (Crenarchaeota); 2 of 18 orthologous groups of one pathway present.

- VirB4, Type IV secretion system ATPase VirB4 (COG3451): HS1genome_RS04255 (WP_126449755.1, 590 aa)
- VirB11, Type IV secretion system ATPase VirB11/Archaellum biosynthesis ATPase ArlI/FlaI (COG0630): HS1genome_RS03520 (WP_126449640.1, 464 aa), HS1genome_RS07360 (WP_126450224.1, 571 aa), HS1genome_RS08165 (WP_126450354.1, 513 aa)
Not found in this genome: VirB1 (COG6031), VirB2 (COG3838), VirB3 (COG3702), VirB5 (COG6032), VirB6 (COG3704), VirB7 (COG6033), VirB8 (COG3736), VirB9 (COG3504), VirB10 (COG2948), VirD2 (COG3843), VirD4 (COG3505), VirJ (COG3946), TraF (COG4959), TrbD (COG5268), TrbF (COG3701), TrbL (COG3846)

Pathway or system: Type IV secretion system.
